O-Antigen repeat unit biosynthesis - Tsukamurella paurometabola
KEGG pathway tpr00542
Organism: Tsukamurella paurometabola (Prokaryotes > Bacteria > Actinomycetota > Tsukamurella)
Derived from the reference map by orthology, which does not show that the pathway is active here.
Class: Metabolism > Glycan biosynthesis and metabolism

[Genes]
Tpau_1247: Glycosyl transferase, family 4, conserved region [K02851; EC 2.7.8.33, 2.7.8.35]
